Organism: Olea europaea
Source: MapMan bin assignment (PLAZA 5.0)

Genes assigned to this bin (2):
- Oeu006361.1
- Oeu030250.2

MapMan bin: RNA processing > organelle machinery > ribonuclease activities > exo-/endoribonuclease (RNase J)
Identifier: 16.11.1.4
Parent bin: RNA processing > organelle machinery > ribonuclease activities
